Vancomycin resistance - Pseudoxanthomonas spadix
KEGG pathway psd01502
Organism: Pseudoxanthomonas spadix (Prokaryotes > Bacteria > other Gammaproteobacteria > Pseudoxanthomonas)
Derived from the reference map by orthology, which does not show that the pathway is active here.
Class: Human Diseases > Drug resistance: antimicrobial

Genes
* DSC_15610: peptidase M15D vanX D-ala-D-ala dipeptidase [K08641; EC 3.4.13.22]
* ddl (DSC_02890): D-alanine--D-alanine ligase [K01921; EC 6.3.2.4]
* alr (DSC_13785): alanine racemase [K01775; EC 5.1.1.1]
* DSC_02865: UDP-N-acetylmuramoylalanyl-D-glutamyl-2,6-diaminopimelate-D-alanyl-D-alanyl ligase [K01929; EC 6.3.2.10]
* mraY (DSC_02870): phospho-N-acetylmuramoyl-pentapeptide-transferase [K01000; EC 2.7.8.13]
* murG (DSC_02880): undecaprenyldiphospho-muramoylpentapeptide beta-N-acetylglucosaminyltransferase [K02563; EC 2.4.1.227]
* DSC_06135: D-alanyl-D-alanine carboxypeptidase [K07260; EC 3.4.17.14]
